Organism: Planotetraspora thailandica. Proteins placed by automatic annotation (unreviewed entries).

Other members. Genes: Pth03_28770 (A0A8J3V0C2)

Pathway: L-ascorbate biosynthesis (cofactor biosynthesis) in Planotetraspora thailandica.
